Pyridoxal 5'-phosphate salvage in Legionella antarctica

Class: Cofactor metabolism. Proteins placed by automatic annotation (unreviewed entries).

Sub-pathway: pyridoxal 5'-phosphate from pyridoxine 5'-phosphate
Step 1 of 1: pyridoxal 5'-phosphate synthase (EC 1.4.3.5). Genes: pdxH (TUM19329_31000, A0A6F8T8E4)
  pyridoxine 5'-phosphate + O2 = pyridoxal 5'-phosphate + H2O2 [RHEA:15149]
  pyridoxamine 5'-phosphate + O2 + H2O = pyridoxal 5'-phosphate + H2O2 + NH4(+) [RHEA:15817]
